# Dermabacter vaginalis FDAARGOS_640

Carbohydrate-active enzymes of this genome, by CAZy family (locus or protein name [GenBank protein]).
Taxonomy ID: 1630135
Lineage: cellular organisms; Bacteria; Bacillati; Actinomycetota; Actinomycetes; Micrococcales; Dermabacteraceae; Dermabacter
Glycoside Hydrolases (GH) in 33 proteins; GlycosylTransferases (GT) in 28 proteins; Carbohydrate Esterases (CE) in 3 proteins; Carbohydrate-Binding Modules (CBM) in 4 proteins

GH2
  FOB48_02600 [QEU11295.1]
GH3
  FOB48_02645 [QEU11303.1]
  FOB48_07790 [QEU12209.1]
GH4
  FOB48_03610 [QEU11473.1]
GH5
  FOB48_10295 [QEU12656.1]
GH13
  FOB48_07615 [QEU12766.1]
  FOB48_02915 (fragment) [QEU11352.1]
  FOB48_04400 [QEU11604.1]
  FOB48_09455 [QEU12788.1]
  FOB48_00555 [QEU10946.1]
  FOB48_07620 [QEU12178.1]
  FOB48_07045 (TreY) [QEU12078.1]
  FOB48_05050 [QEU11722.1]
GH15
  FOB48_01365 [QEU11082.1]
GH18
  FOB48_10310 [QEU12659.1]
GH20
  FOB48_10215 [QEU12643.1]
  FOB48_07880 [QEU12225.1]
  FOB48_01945 [QEU11186.1]
GH25
  FOB48_00995 [QEU11019.1]
GH31
  FOB48_09675 [QEU12546.1]
  FOB48_02655 [QEU11304.1]
GH36
  FOB48_09950 [QEU12595.1]
GH38
  FOB48_10290 [QEU12655.1]
  FOB48_10230 [QEU12646.1]
GH65
  FOB48_02840 [QEU11339.1]
GH125
  FOB48_10305 [QEU12658.1]
GH172
  FOB48_02690 [QEU11311.1]
GH176
  FOB48_00440 [QEU10925.1]
GH184
  FOB48_08120 [QEU12271.1]
GT2
  FOB48_01280 [QEU12679.1]
  FOB48_03920 [QEU11523.1]
  FOB48_03915 [QEU11522.1]
  FOB48_01865 [QEU11171.1]
  FOB48_03905 [QEU11521.1]
  FOB48_03930 [QEU11525.1]
  FOB48_01860 [QEU11170.1]
  FOB48_01465 [QEU11101.1]
  FOB48_06255 [QEU11938.1]
  FOB48_01875 [QEU11173.1]
  FOB48_01595 [QEU11122.1]
GT4
  FOB48_06210 (GlgA) [QEU12748.1]
  FOB48_07555 [QEU12168.1]
  FOB48_07655 [QEU12767.1]
  FOB48_07080 [QEU12084.1]
  FOB48_01780 [QEU11154.1]
  FOB48_07665 [QEU12186.1]
GT4+GT97
  FOB48_01275 [QEU11066.1]
GT20
  FOB48_04925 [QEU11697.1]
GT28
  FOB48_03480 (MurG) [QEU11450.1]
GT35
  FOB48_07965 [QEU12241.1]
GT39
  FOB48_07265 [QEU12113.1]
GT51
  FOB48_01965 [QEU11189.1]
  FOB48_00945 [QEU11011.1]
GT119
  FOB48_03475 [QEU11449.1]
  FOB48_01750 [QEU11148.1]
GTnc
  FOB48_01260 [QEU12677.1]
CE4
  FOB48_04740 [QEU11669.1]
CE9
  FOB48_05020 [QEU11716.1]
CE14
  FOB48_08475 (McA) [QEU12334.1]
CBM48+GH13
  FOB48_05045 (GlgB) [QEU11721.1]
  FOB48_07040 (GlgX) [QEU12077.1]
  FOB48_05055 (GlgX) [QEU11723.1]
  FOB48_07050 (TreZ) [QEU12079.1]